Organism: Dictyostelium discoideum

Inferred computationally, by protein orthology, from the curated human pathway; names of forms and residue numbers follow that pathway's proteins.

Steps in order:

Step 1: TRIAP1 binds PRELID1, PRELID3A
Inputs: TRIAP1 (DDB_G0287279) + slmo
Outputs: TRIAP1:PRELID1, PRELID3A
Location: mitochondrial intermembrane space
Where:
  TRIAP1:PRELID1, PRELID3A = complex of TRIAP1 (DDB_G0287279), slmo
References, PMID: 23931759, 26071602
Followed by: step 2

Step 2: TRIAP1:PRELID1, PRELID3A transports PA from the outer to the inner mitochondrial membrane
Inputs: PA [mitochondrial outer membrane]
Outputs: PA [mitochondrial inner membrane]
Catalyst: TRIAP1:PRELID1, PRELID3A [mitochondrial intermembrane space], lipid carrier activity
Where:
  PA = phosphatidate(2-)
References, PMID: 23931759, 26071602
Follows, from another pathway: 1-acyl LPA is acylated to PA by AGPAT5 (OM)

Members (2): DDB_G0287279, slmo

These steps make up the pathway: TP53 Regulates Transcription of Genes Involved in Cytochrome C Release
Reactome R-DDI-6803204

Part of: TP53 Regulates Transcription of Cell Death Genes

References, PMID: 15735003, 11463392, 15273740, 7834749, 14729977, 11684014, 22766503, 23365256, 15607964, 18676979, 10807576, 12402042, 12606722, 15126337, 12851404, 11511362